N(7)-methylguanine-tRNA biosynthesis in Paracoccus aurantiacus

Class: tRNA modification. Proteins placed by automatic annotation (unreviewed entries).

Member: tRNA (guanine(46)-N(7))-methyltransferase (EC 2.1.1.33). Genes: trmB (FQV27_08080, A0A5C6S6R0)
  guanosine(46) in tRNA + S-adenosyl-L-methionine = N(7)-methylguanosine(46) in tRNA + S-adenosyl-L-homocysteine [RHEA:42708]
